Organism: Equus caballus

Receptors in cell-cell communication lists:
LRP1: listed by ConnectomeDB2025; inferred from the human pair; PMID 1464627, 15178744
LRP11: listed by ConnectomeDB2025; inferred from the human pair; PMID 1464627
LRP2: listed by ConnectomeDB2025; inferred from the human pair; PMID 1464627

Ligand: LTF
Protein name: Lactotransferrin (Fragment)